L-proline biosynthesis in Halalkalibacter akibai JCM 9157

Class: Amino-acid biosynthesis. Proteins placed by automatic annotation (unreviewed entries).

Sub-pathway: L-glutamate 5-semialdehyde from L-glutamate
Step 1 of 2: glutamate 5-kinase (EC 2.7.2.11). Genes: proB (JCM9157_533, W4QQC6), proB (JCM9157_2627, W4QTM7)
  L-glutamate + ATP = L-glutamyl 5-phosphate + ADP [RHEA:14877]
Step 2 of 2: glutamate-5-semialdehyde dehydrogenase (EC 1.2.1.41). Genes: proA (JCM9157_532, W4QPE1), proA (JCM9157_2625, W4QV73)
  L-glutamate 5-semialdehyde + phosphate + NADP(+) = L-glutamyl 5-phosphate + NADPH + H(+) [RHEA:19541]

Sub-pathway: L-glutamate 5-semialdehyde from L-ornithine
Step 1 of 1: ornithine aminotransferase (EC 2.6.1.13). Genes: rocD (JCM9157_4712, W4R0K2)
  a 2-oxocarboxylate + L-ornithine = L-glutamate 5-semialdehyde + an L-alpha-amino acid [RHEA:13877]

Sub-pathway: L-proline from L-glutamate 5-semialdehyde
Step 1 of 1: pyrroline-5-carboxylate reductase (EC 1.5.1.2). Genes: proC (JCM9157_531, W4QNQ5), proC (JCM9157_2628, W4QTW8)
  L-proline + NAD(+) = (S)-1-pyrroline-5-carboxylate + NADH + 2 H(+) [RHEA:14105]
  L-proline + NADP(+) = (S)-1-pyrroline-5-carboxylate + NADPH + 2 H(+) [RHEA:14109]
Step 1 of 1: pyrroline-5-carboxylate reductase (EC 1.5.1.2). Genes: proC (JCM9157_337, W4QMJ5), proC (JCM9157_3599, W4QYR6)
  L-proline + NADP(+) = (S)-1-pyrroline-5-carboxylate + NADPH + 2 H(+) [RHEA:14109]
  L-proline + NAD(+) = (S)-1-pyrroline-5-carboxylate + NADH + 2 H(+) [RHEA:14105]
